Pathway: Other types of O-glycan biosynthesis - Mycobacterium sp. MCS
KEGG pathway mmc00514
Organism: Mycobacterium sp. MCS (Prokaryotes > Bacteria > Actinomycetota > Mycobacterium)
Derived from the reference map by orthology, which does not show that the pathway is active here.
Class: Metabolism > Glycan biosynthesis and metabolism

O-linked glycosylation is the attachment of monosaccharides to the hydroxyl groups of amino acids, mostly serine and threonine, and is found in eukaryotes, archaea and bacteria. O-glycans exhibit diverse types of modifications where the innermost monosaccharide is N-acetylgalactosamine (map00512), mannose in mammals (map00515), and others (this map) including N-acetylglucosamine, fucose, glucose, galactose, mannose in yeast and arabinose in plants.

## Reactions
- Dolichyl phosphate D-mannose + [Protein]-L-serine <=> Dolichyl phosphate + G13027 (R07620, EC 2.4.1.109). Catalysed by dolichyl-phosphate-mannose-protein mannosyltransferase: Mmcs_4274.
